Pathway: Cell cycle - Caulobacter - Roseinatronobacter bogoriensis subsp. barguzinensis
KEGG pathway rbg04112
Organism: Roseinatronobacter bogoriensis subsp. barguzinensis (Prokaryotes > Bacteria > Alphaproteobacteria > Roseinatronobacter)
Projected from a reference pathway through KEGG orthologs, so not all of it need apply to this organism.
Class: Cellular Processes > Cell growth and death

Cell cycle progression of Caulobacter crescentus is implemented by an elaborate transcriptional regulatory network. During the life cycle, Caulobacter divides asymmetrically producing two distinct cell types with specialized development programs. The sessile stalked cell immediately initiates a new round of division cycle, whereas the motile swarmer cell remains in the G1 phase for a defined interval before differentiating into the stalked cell and entering into the S phase. The division process is centered around three master regulator proteins, DnaA, GcrA, and CtrA. DnaA and GcrA together drive the synthesis of proteins needed to complete DNA replication. CtrA controls the transcription of a diverse group of genes, which are required for essential morphological, metabolic, and cell cycle events.

Interactions and regulation (reference wiring, genes placed by orthology):
- Key: -> activation, -| inhibition, => induced expression, =| repressed expression, --- binding, -+- dissociation, ..> indirect effect, -/- lost interaction, ... state change.
- BG454_00005 [dnaA] => BG454_04945 [dnaB]
- BG454_08810 [cckA] -> BG454_13950 [chpT] (phosphorylation)
- BG454_13950 [chpT] -> BG454_10985 [ctrA] (phosphorylation)
- BG454_10985 [ctrA] => BG454_08965 [ftsQ]; BG454_08975 [ftsZ]; ftsA; BG454_13280 [ftsW]; BG454_13275 [murG]; BG454_03935 [ccrM]; BG454_17885 [flp]; BG454_17355 [pleD]
- BG454_04240 [lon] -| BG454_03935 [ccrM]
- the complex of clpP + BG454_09240 [clpX] -| BG454_10985 [ctrA]

Genes:
- BG454_04240: endopeptidase La [K01338; EC 3.4.21.53]
- clpP (BG454_09245): ATP-dependent Clp endopeptidase, proteolytic subunit ClpP [K01358; EC 3.4.21.92]
- BG454_00005: chromosomal replication initiator protein DnaA [K02313]
- BG454_04945: replicative DNA helicase [K02314; EC 5.6.2.3]
- BG454_17355: diguanylate cyclase response regulator [K02488; EC 2.7.7.65]
- BG454_13275: UDP-N-acetylglucosamine--N-acetylmuramyl-(pentapeptide) pyrophosphoryl-undecaprenol N-acetylglucosamine transferase [K02563; EC 2.4.1.227]
- BG454_17885: Flp family type IVb pilin [K02651]
- BG454_08975: cell division protein FtsZ [K03531]
- BG454_09240: ATP-dependent Clp protease ATP-binding subunit ClpX [K03544]
- BG454_13280: cell division protein FtsW [K03588; EC 2.4.99.28]
- BG454_08965: cell division protein FtsQ [K03589]
- ftsA (BG454_08970): cell division protein FtsA [K03590]
- rseP (BG454_12845): RIP metalloprotease RseP [K11749; EC 3.4.24.-]
- BG454_03935: site-specific DNA-methyltransferase [K13581; EC 2.1.1.72]
- BG454_10985: DNA-binding response regulator [K13584]
- BG454_08810: hybrid sensor histidine kinase/response regulator [K13587; EC 2.7.13.3]
- BG454_13950: histidine phosphotransferase [K13588]
